# Linoleic acid metabolism - Haliotis asinina (tropical abalone)
KEGG pathway hasi00591
Organism: Haliotis asinina (tropical abalone) (Eukaryotes > Animals > other Protostomes > Mollusks)
The steps and any description are KEGG's general ones. This genome's genes are matched to them by orthology.
Only part of this genome's gene assignments is listed here.
Class: Metabolism > Lipid metabolism

[Reactions]
- Phosphatidylcholine => Linoleate. Phosphatidylcholine + H2O <=> 1-Acyl-sn-glycero-3-phosphocholine + Linoleate (R07064, EC 3.1.1.4). Catalysed by cytosolic phospholipase A2: 137281832; calcium-independent phospholipase A2: 137284377; HRAS-like suppressor 3: 137273568, 137273569.
- Linoleate => 9(10)-EpOME. Linoleate + Oxygen + NADPH + H+ <=> 9(10)-EpOME + NADP+ + H2O (R07055, EC 1.14.14.1). Catalysed by cytochrome P450 family 2 subfamily J: 137276641.
- Linoleate => 12(13)-EpOME. Linoleate + Oxygen + NADPH + H+ <=> 12(13)-EpOME + NADP+ + H2O (R07056, EC 1.14.14.1). Catalysed by cytochrome P450 family 2 subfamily J: 137276641.
